A KEGG organism pathway
Organism: Neomicrococcus aestuarii (Prokaryotes > Bacteria > Actinomycetota > Neomicrococcus)
Genes are placed on KEGG's reference pathway by orthology. The organism may not use every step.

Reactions
* Ammonia => L-Glutamine. ATP + L-Glutamate + Ammonia <=> ADP + Orthophosphate + L-Glutamine (R00253, EC 6.3.1.2). Catalysed by glutamine synthetase: BHE16_00490, BHE16_00505.
* L-Glutamate <=> Ammonia. L-Glutamate + NAD+ + H2O <=> 2-Oxoglutarate + Ammonia + NADH + H+ (R00243, EC 1.4.1.2). Catalysed by glutamate dehydrogenase: BHE16_00315.
* L-Glutamate <=> Ammonia. L-Glutamate + NADP+ + H2O <=> 2-Oxoglutarate + Ammonia + NADPH + H+ (R00248, EC 1.4.1.13, 1.4.1.4). Catalysed by glutamate dehydrogenase (NADP+): BHE16_10815; glutamate synthase (NADPH) large chain: BHE16_00925; glutamate synthase (NADPH) small chain: gltD (BHE16_00930).
* L-Glutamine => L-Glutamate. 2 L-Glutamate + NADP+ <=> L-Glutamine + 2-Oxoglutarate + NADPH + H+ (R00114, EC 1.4.1.13). Catalysed by glutamate synthase (NADPH) large chain: BHE16_00925; glutamate synthase (NADPH) small chain: gltD.
* CO2 => HCO3-. HCO3- + H+ <=> CO2 + H2O (R10092, EC 4.2.1.1). Catalysed by carbonic anhydrase: BHE16_05165.
* 2-Nitropropane => Nitrite. Ethylnitronate + Oxygen + Reduced FMN <=> Acetaldehyde + Nitrite + FMN + H2O (R00025, EC 1.13.12.16). Catalysed by nitronate monooxygenase: BHE16_07740.

Name of this pathway: Nitrogen metabolism - Neomicrococcus aestuarii
KEGG pathway nae00910
Class: Metabolism > Energy metabolism

The biological process of the nitrogen cycle is a complex interplay among different microorganisms catalyzing different reactions, where nitrogen is found in various oxidation states ranging from +5 in nitrate to -3 in ammonia. The core nitrogen cycle involves four reduction pathways and two oxidation pathways. Nitrogen fixation is the process of reducing atmospheric molecular nitrogen to ammonia, a biologically useful reduced form incorporated into amino acids and other vital compounds. The ability of fixing atmospheric nitrogen by the nitrogenase enzyme complex is present in restricted prokaryotes (diazotrophs). The other reduction pathways are assimilatory nitrate reduction and dissimilatory nitrate reduction both for conversion to ammonia, and denitrification. Denitrification is a respiration in which nitrate or nitrite is reduced as a terminal electron acceptor under low oxygen or anoxic conditions, producing gaseous nitrogen compounds (N2, NO and N2O) to the atmosphere. The two oxidation pathways are nitrification and anaerobic ammonium oxidation (anammox). Nitrification is the oxidation of ammonia (NH3) with oxygen into nitrite followed by the oxidation of nitrite into nitrate. The first step is performed by ammonia-oxidizing microorganisms (e.g., Nitrosomonas and Nitrosococcus) and the second step by nitrite-oxidizing microorganisms (e.g., Nitrobacter). Anammox is a biochemical process of oxidizing ammonium (NH4+) into dinitrogen gas (N2) using nitrite as an electron acceptor. It occurs in the anammoxosome, a membrane bound compartment inside the cytoplasm, of anammox bacteria (e.g., Planctomycetes).
